MapMan bin: Carbohydrate metabolism > sucrose metabolism > degradation > invertase activities > alkaline sucrose-specific invertase (CIN)
Species: Dioscorea dumetorum
Database: MapMan bin assignment (PLAZA 5.0)
Identifier: 3.1.4.1.3
Parent bin: Carbohydrate metabolism > sucrose metabolism > degradation > invertase activities

Genes assigned to this bin (11):
DDU252G0023 DDU272G0075 DDU277G0010 DDU445G0127 DDU496G0026 DDU526G0163 DDU556G0245 DDU556G0672 DDU613G0065 DDU848G0012 DDU879G0009
